Organism: Oryza sativa ssp. indica
Source: MapMan bin assignment (PLAZA 5.0)

Arsenate reductase (1):
OsR498G1019134100.01

Arsenate reductase (5):
OsR498G0202804500.01, OsR498G0203001700.01, OsR498G0407829400.01, OsR498G0613328000.01, OsR498G1221432700.01

Glutathione-mediated detoxification (5):
OsR498G0510844100.01, OsR498G0305707600.01, OsR498G0611469300.01, OsR498G0305706800.01, OsR498G0305707200.01

Vacuolar sequestration (1):
OsR498G0409295200.01

MapMan bin: External stimuli response > toxic compounds > arsenic
Identifier: 26.7.2
Parent bin: External stimuli response > toxic compounds
Child terms with annotated genes: External stimuli response > toxic compounds > arsenic > arsenate reductase (ACR2) (1); External stimuli response > toxic compounds > arsenic > arsenate reductase (HAC) (5); External stimuli response > toxic compounds > arsenic > glutathione-mediated detoxification (5); External stimuli response > toxic compounds > arsenic > vacuolar sequestration (1)
